Organism: Hoylesella loescheii DSM 19665 = JCM 12249 = ATCC 15930. Proteins placed by automatic annotation (unreviewed entries).

Member: pyridoxal 5'-phosphate synthase (glutamine hydrolyzing) (EC 4.3.3.6). Genes: pdxS (HMPREF1991_02004, A0A069QIQ4)
  aldehydo-D-ribose 5-phosphate + D-glyceraldehyde 3-phosphate + L-glutamine = pyridoxal 5'-phosphate + L-glutamate + phosphate + 3 H2O + H(+) [RHEA:31507]
Member: pyridoxal 5'-phosphate synthase (glutamine hydrolyzing) (EC 4.3.3.6); glutaminase (EC 3.5.1.2). Genes: pdxT (HMPREF1991_02005, A0A069QGM8)
  aldehydo-D-ribose 5-phosphate + D-glyceraldehyde 3-phosphate + L-glutamine = pyridoxal 5'-phosphate + L-glutamate + phosphate + 3 H2O + H(+) [RHEA:31507]
  L-glutamine + H2O = L-glutamate + NH4(+) [RHEA:15889]

Pathway: pyridoxal 5'-phosphate biosynthesis (cofactor biosynthesis) in Hoylesella loescheii DSM 19665 = JCM 12249 = ATCC 15930.
